# Porphyrin metabolism - Halocella sp. SP3-1
KEGG pathway hals00860
Organism: Halocella sp. SP3-1 (Prokaryotes > Bacteria > Clostridia > Halocella)
The steps and any description are KEGG's general ones. This genome's genes are matched to them by orthology.
Class: Metabolism > Metabolism of cofactors and vitamins

Cobalamin biosynthesis, anaerobic, uroporphyrinogen III => sirohydrochlorin => cobyrinate a,c-diamide (module M00924, partly present):
1) Uroporphyrinogen III => Precorrin 2. Reaction R03194. No gene is listed for this step.
2) Precorrin 2 => Sirohydrochlorin. Reaction R03947. No gene is listed for this step.
3) Sirohydrochlorin => Cobalt-sirohydrochlorin. Reaction R05807. No gene is listed for this step.
4) Cobalt-sirohydrochlorin => Cobalt-factor III. Cobalt-sirohydrochlorin + S-Adenosyl-L-methionine <=> Cobalt-factor III + S-Adenosyl-L-homocysteine (R05808, EC 2.1.1.151). Catalysed by precorrin-2/cobalt-factor-2 C20-methyltransferase: cobI (D7D81_15765).
5) Cobalt-factor III => Cobalt-precorrin 4. S-Adenosyl-L-methionine + Cobalt-factor III + Reduced acceptor <=> S-Adenosyl-L-homocysteine + Cobalt-precorrin 4 + Acceptor (R11580, EC 2.1.1.272). Catalysed by precorrin-3B C17-methyltransferase / cobalt-factor III methyltransferase: cobJ (D7D81_15745).
6) Cobalt-precorrin 4 => Cobalt-precorrin 5A. Cobalt-precorrin 4 + S-Adenosyl-L-methionine <=> Cobalt-precorrin 5A + S-Adenosyl-L-homocysteine (R05810, EC 2.1.1.271). Catalysed by precorrin-4/cobalt-precorrin-4 C11-methyltransferase: cobM (D7D81_15760).
7) Cobalt-precorrin 5A => Cobalt-precorrin 5B. Cobalt-precorrin 5A + H2O <=> Cobalt-precorrin 5B + Acetaldehyde (R07772, EC 3.7.1.12). Catalysed by cobalt-precorrin 5A hydrolase: D7D81_15735.
8) Cobalt-precorrin 5B => Cobalt-precorrin 6. Cobalt-precorrin 5B + S-Adenosyl-L-methionine <=> Cobalt-precorrin 6 + S-Adenosyl-L-homocysteine (R07773, EC 2.1.1.195). Catalysed by cobalt-precorrin-5B (C1)-methyltransferase: cbiD (D7D81_15715).
9) Cobalt-precorrin 6 => Cobalt-dihydro-precorrin 6. Cobalt-precorrin 6 + NADH + H+ <=> Cobalt-dihydro-precorrin 6 + NAD+ (R05812, EC 1.3.1.106). Catalysed by precorrin-6A/cobalt-precorrin-6A reductase: cobK (D7D81_15740).
10) Cobalt-dihydro-precorrin 6 => Cobalt-precorrin 7. Cobalt-dihydro-precorrin 6 + S-Adenosyl-L-methionine <=> Cobalt-precorrin 7 + S-Adenosyl-L-homocysteine + CO2 (R07774, EC 2.1.1.196). Catalysed by cobalt-precorrin-6B (C15)-methyltransferase: cbiT (D7D81_15770).
11) Cobalt-precorrin 7 => Cobalt-precorrin 8. Cobalt-precorrin 7 + S-Adenosyl-L-methionine <=> Cobalt-precorrin 8 + S-Adenosyl-L-homocysteine (R07775, EC 2.1.1.289). Catalysed by cobalt-precorrin-7 (C5)-methyltransferase: cbiE (D7D81_15775).
12) Cobalt-precorrin 8 <=> Cobyrinate (R05814, EC 5.4.99.60). Catalysed by precorrin-8X/cobalt-precorrin-8 methylmutase: D7D81_15720.
13) Cobyrinate => Cob(II)yrinate a,c diamide. Cobyrinate + 2 L-Glutamine + 2 ATP + 2 H2O <=> Cob(II)yrinate a,c diamide + 2 L-Glutamate + 2 ADP + 2 Orthophosphate (R05815, EC 6.3.5.11). Catalysed by cobyrinic acid a,c-diamide synthase: D7D81_15730.

Cobalamin biosynthesis, cobyrinate a,c-diamide => cobalamin (module M00122, partly present):
1) Cob(II)yrinate a,c diamide => Adenosyl cobyrinate a,c diamide. 2 ATP + 2 Cob(II)yrinate a,c diamide + [Reduced NADPH---hemoprotein reductase] <=> 2 Triphosphate + 2 Adenosyl cobyrinate a,c diamide + [Oxidized NADPH---hemoprotein reductase] (R12184, EC 2.5.1.17). Catalysed by cob(I)alamin adenosyltransferase: D7D81_15725.
2) Adenosyl cobyrinate a,c diamide => Adenosyl cobyrinate hexaamide. Adenosyl cobyrinate a,c diamide + 4 L-Glutamine + 4 ATP + 4 H2O <=> Adenosyl cobyrinate hexaamide + 4 L-Glutamate + 4 Orthophosphate + 4 ADP (R05225, EC 6.3.5.10). Catalysed by adenosylcobyric acid synthase: D7D81_15705, D7D81_15710.
3) Adenosyl cobyrinate hexaamide => Adenosyl cobinamide. ATP + Adenosyl cobyrinate hexaamide + (R)-1-Aminopropan-2-ol <=> ADP + Orthophosphate + Adenosyl cobinamide (R07302, EC 6.3.1.10). Catalysed by adenosylcobinamide-phosphate synthase: cobD (D7D81_15700).
4) Adenosyl cobinamide => Adenosyl cobinamide phosphate. Adenosyl cobinamide + ATP <=> Adenosyl cobinamide phosphate + ADP (R05221, EC 2.7.1.156). Catalysed by adenosylcobinamide kinase / adenosylcobinamide-phosphate guanylyltransferase: D7D81_15670. Alternatively: Adenosyl cobinamide + GTP <=> Adenosyl cobinamide phosphate + GDP (R06558, EC 2.7.1.156). Catalysed by adenosylcobinamide kinase / adenosylcobinamide-phosphate guanylyltransferase: D7D81_15670.
* Alternative to steps 3-4: Adenosyl cobyrinate hexaamide => Adenosyl cobinamide phosphate. Adenosyl cobyrinate hexaamide + D-1-Aminopropan-2-ol O-phosphate + ATP <=> Adenosyl cobinamide phosphate + ADP + Orthophosphate (R06529, EC 6.3.1.10). Catalysed by adenosylcobinamide-phosphate synthase: cobD.
5) Adenosyl cobinamide phosphate => Adenosine-GDP-cobinamide. Adenosyl cobinamide phosphate + GTP <=> Adenosine-GDP-cobinamide + Diphosphate (R05222, EC 2.7.7.62). Catalysed by adenosylcobinamide kinase / adenosylcobinamide-phosphate guanylyltransferase: D7D81_15670.
6) New starting compound: Dimethylbenzimidazole => N1-(5-Phospho-alpha-D-ribosyl)-5,6-dimethylbenzimidazole. Reaction R04148. No gene is listed for this step.
7) N1-(5-Phospho-alpha-D-ribosyl)-5,6-dimethylbenzimidazole => alpha-Ribazole. Reaction R04594. No gene is listed for this step.
8) Adenosine-GDP-cobinamide + alpha-Ribazole => Cobamide coenzyme. Cobamide coenzyme + GMP <=> Adenosine-GDP-cobinamide + alpha-Ribazole (R05223, EC 2.7.8.26). Catalysed by adenosylcobinamide-GDP ribazoletransferase: cobS (D7D81_15665).

Cobalamin biosynthesis, aerobic, uroporphyrinogen III => precorrin 2 => cobyrinate a,c-diamide (module M00925, partly present):
1) Uroporphyrinogen III => Precorrin 2. Reaction R03194. No gene is listed for this step.
2) Precorrin 2 => Precorrin 3A. S-Adenosyl-L-methionine + Precorrin 2 <=> S-Adenosyl-L-homocysteine + Precorrin 3A + H+ (R03948, EC 2.1.1.130). Catalysed by precorrin-2/cobalt-factor-2 C20-methyltransferase: cobI.
3) Precorrin 3A => Precorrin 3B. Reaction R05217. No gene is listed for this step.
4) Precorrin 3B => Precorrin 4. S-Adenosyl-L-methionine + Precorrin 3B <=> S-Adenosyl-L-homocysteine + Precorrin 4 (R05180, EC 2.1.1.131). Catalysed by precorrin-3B C17-methyltransferase / cobalt-factor III methyltransferase: cobJ.
5) Precorrin 4 => Precorrin 5. S-Adenosyl-L-methionine + Precorrin 4 <=> S-Adenosyl-L-homocysteine + Precorrin 5 (R05181, EC 2.1.1.133). Catalysed by precorrin-4/cobalt-precorrin-4 C11-methyltransferase: cobM.
6) Precorrin 5 => Precorrin 6X. Reaction R05219. No gene is listed for this step.
7) Precorrin 6X => Precorrin 6Y. Precorrin 6Y + NADP+ <=> Precorrin 6X + NADPH + H+ (R05150, EC 1.3.1.54). Catalysed by precorrin-6A/cobalt-precorrin-6A reductase: cobK.
8) Precorrin 6Y => Precorrin 8X. Reaction R05149. No gene is listed for this step.
9) Precorrin 8X <=> Hydrogenobyrinate (R05177, EC 5.4.99.61). Catalysed by precorrin-8X/cobalt-precorrin-8 methylmutase: D7D81_15720.
10) Hydrogenobyrinate => Hydrogenobyrinate a,c diamide. Hydrogenobyrinate + 2 L-Glutamine + 2 ATP + 2 H2O <=> Hydrogenobyrinate a,c diamide + 2 Orthophosphate + 2 L-Glutamate + 2 ADP (R05224, EC 6.3.5.9). Catalysed by cobyrinic acid a,c-diamide synthase: D7D81_15730.
11) Hydrogenobyrinate a,c diamide => Cob(II)yrinate a,c diamide. Reaction R05227. No gene is listed for this step.

Further reactions:
* L-Glutamate => L-Glutamyl-tRNA(Glu). tRNA(Glu) + L-Glutamate + ATP <=> L-Glutamyl-tRNA(Glu) + Diphosphate + AMP (R05578, EC 6.1.1.17). Catalysed by glutamyl-tRNA synthetase: D7D81_04410.
* Protoporphyrinogen IX => Protoporphyrin. Protoporphyrinogen IX + 3 Quinone <=> Protoporphyrin + 3 Hydroquinone (R09489, EC 1.3.5.3). Catalysed by menaquinone-dependent protoporphyrinogen oxidase: D7D81_12675.
* Cob(I)yrinate a,c diamide => Adenosyl cobyrinate a,c diamide. Cob(I)yrinate a,c diamide + ATP <=> Adenosyl cobyrinate a,c diamide + Triphosphate (R05220, EC 2.5.1.17). Catalysed by cob(I)alamin adenosyltransferase: D7D81_15725.
* Cob(I)alamin => Cobamide coenzyme. ATP + Cob(I)alamin <=> Triphosphate + Cobamide coenzyme (R01492, EC 2.5.1.17). Catalysed by cob(I)alamin adenosyltransferase: D7D81_15725.
* L-Threonine => L-Threonine O-3-phosphate. L-Threonine + ATP <=> L-Threonine O-3-phosphate + ADP (R06531, EC 2.7.1.177). Catalysed by L-threonine kinase: D7D81_15695.
* L-Threonine O-3-phosphate => D-1-Aminopropan-2-ol O-phosphate. L-Threonine O-3-phosphate <=> D-1-Aminopropan-2-ol O-phosphate + CO2 (R06530, EC 4.1.1.81). Catalysed by threonine-phosphate decarboxylase: D7D81_15690.
* Cobinamide => Adenosyl cobinamide. ATP + Cobinamide <=> Triphosphate + Adenosyl cobinamide (R07268, EC 2.5.1.17). Catalysed by cob(I)alamin adenosyltransferase: D7D81_15725.
